A KEGG organism pathway
Organism: Moschus berezovskii (Chinese forest musk deer) (Eukaryotes > Animals > Mammals > Artiodactyla)
Projected from a reference pathway through KEGG orthologs, so not all of it need apply to this organism.

Interactions and regulation (reference wiring, genes placed by orthology)
  TNF activates TNFRSF1A and TNFRSF1B.
  TNFRSF1A activates TRADD.
  TRADD activates TRAF2.
  TRAF2 indirectly activates MTOR, MAPK8/MAPK9/MAPK10 and CHUK/IKBKB/IKBKG.
  MTOR inhibits IRS1 group (IRS1, IRS2, IRS4, 129545680 [IRS3]).
  CHUK/IKBKB/IKBKG phosphorylates NFKBIB/NFKBIA/NFKBIE.
  CHUK/IKBKB/IKBKG inhibits IRS1 group by phosphorylation.
  MAPK8/MAPK9/MAPK10 inhibits IRS1 group by phosphorylation.
  TNFRSF1B activates TRAF2.
  NFKB1/RELA dissociates from NFKBIB/NFKBIA/NFKBIE.
  NFKB1/RELA induces expression of SOCS3.
  SOCS3 inhibits IRS1 group, LEPR and JAK2.
  LEPR activates JAK2.
  LEPR indirectly activates PPARA and STK11.
  JAK2 activates STAT3/129549901 [STAT3] and PTPN11/129551400 [PTPN11] by phosphorylation.
  STAT3/129549901 [STAT3] induces expression of SOCS3, POMC and CPT1A/CPT1B/CPT1C.
  STAT3/129549901 [STAT3] represses expression of PPARGC1A, AGRP and NPY.
  CPT1A/CPT1B/CPT1C is linked to ACSL4 group (ACSL4, ACSL3, ACSL1, ACSL5, ACSL6, ACSBG1, ACSBG2) via Acyl-CoA.
  ACSL4 group is linked to Fatty acid (relation type not given).
  PPARA induces expression of CPT1A/CPT1B/CPT1C.
  PPARA is linked to Long-chain fatty acid (relation type not given).
  STK11 activates PRKAA2 group (PRKAA2, PRKAA1, PRKAB2, PRKAB1, PRKAG1, PRKAG3, PRKAG2) by phosphorylation.
  PRKAA2 group indirectly activates SLC2A4/SLC2A1.
  PRKAA2 group indirectly inhibits PCK1/PCK2 and G6PC2/G6PC1/G6PC3.
  PRKAA2 group inhibits ACACB by phosphorylation.
  ACACB is linked to CPT1A/CPT1B/CPT1C via Malonyl-CoA.
  PRKCQ activates CHUK/IKBKB/IKBKG and MAPK8/MAPK9/MAPK10.
  PRKCQ is linked to Diacylglycerol (relation type not given).
  AKT2/AKT1/AKT3 is linked to N-Acylsphingosine (relation type not given).
  129552338 [CD36]/129552342 [CD36] is linked to Fatty acid (relation type not given).
  LEP activates LEPR.
  ADIPOQ activates ADIPOR2/ADIPOR1.
  ADIPOR2/ADIPOR1 indirectly activates PPARA.
  ADIPOR2/ADIPOR1 binds APPL1.
  Calcium cation activates CAMKK2.
  CAMKK2 activates PRKAA2 group by phosphorylation.
  RXRA/RXRB/RXRG is linked to 9-cis-Retinoic acid (relation type not given).

Genes
  ACSL4 (129535275): long-chain-fatty-acid--CoA ligase 4 isoform X1 [K01897; EC 6.2.1.3]
  TNFRSF1A (129535684): tumor necrosis factor receptor superfamily member 1A [K03158]
  ADIPOR2 (129536335): adiponectin receptor protein 2 isoform X1 [K07297]
  CPT1B (129536550): carnitine O-palmitoyltransferase 1, muscle isoform isoform X1 [K19523; EC 2.3.1.21]
  PRKAG1 (129536744): 5'-AMP-activated protein kinase subunit gamma-1 isoform X1 [K07200]
  PPARA (129537147): peroxisome proliferator-activated receptor alpha isoform X1 [K07294]
  IRS1 (129537506): insulin receptor substrate 1 [K16172]
  ACSL3 (129537741): fatty acid CoA ligase Acsl3 [K01897; EC 6.2.1.3]
  PRKAG3 (129537811): 5'-AMP-activated protein kinase subunit gamma-3 isoform X1 [K07200]
  G6PC2 (129538478): glucose-6-phosphatase 2 [K01084; EC 3.1.3.9]
  RXRA (129538974): retinoic acid receptor RXR-alpha isoform X1 [K08524]
  TRAF2 (129539173): TNF receptor-associated factor 2 isoform X1 [K03173; EC 2.3.2.27]
  POMC (129539306): pro-opiomelanocortin [K05228]
  PRKAA2 (129540466): 5'-AMP-activated protein kinase catalytic subunit alpha-2 isoform X1 [K07198; EC 2.7.11.31]
  SLC2A1 (129540861): solute carrier family 2, facilitated glucose transporter member 1 [K07299]
  PRKAB2 (129541115): 5'-AMP-activated protein kinase subunit beta-2 [K07199]
  RXRG (129541175): retinoic acid receptor RXR-gamma isoform X1 [K08526]
  LEPR (129541211): leptin receptor isoform X1 [K05062]
  PTPN11 (129542192): tyrosine-protein phosphatase non-receptor type 11 isoform X1 [K07293; EC 3.1.3.48]
  CAMKK2 (129542224): calcium/calmodulin-dependent protein kinase kinase 2 isoform X1 [K07359; EC 2.7.11.17]
  PRKAB1 (129542622): 5'-AMP-activated protein kinase subunit beta-1 [K07199]
  SLC2A4 (129542678): solute carrier family 2, facilitated glucose transporter member 4 [K07191]
  ACACB (129542700): acetyl-CoA carboxylase 2 isoform X1 [K01946; EC 6.4.1.2, 6.3.4.14, 2.1.3.15]
  NFKBIE (129543249): NF-kappa-B inhibitor epsilon isoform X1 [K05872]
  TNF (129543262): tumor necrosis factor isoform X1 [K03156]
  RXRB (129543407): retinoic acid receptor RXR-beta isoform X1 [K08525]
  STAT3 (129544425): signal transducer and activator of transcription 3 [K04692]
  G6PC1 (129544453): glucose-6-phosphatase catalytic subunit 1 [K01084; EC 3.1.3.9]
  G6PC3 (129544477): glucose-6-phosphatase 3 [K01084; EC 3.1.3.9]
  SOCS3 (129544661): suppressor of cytokine signaling 3 [K04696]
  ADIPOQ (129544672): adiponectin isoform X1 [K07296]
  129545680: insulin receptor substrate 3 [K17445]
  AGRP (129546242): agouti-related protein [K05231]
  CPT1C (129546531): carnitine O-palmitoyltransferase 1, brain isoform [K19524; EC 2.3.1.21]
  AKT2 (129546814): RAC-beta serine/threonine-protein kinase [K04456; EC 2.7.11.1]
  NFKBIB (129546849): NF-kappa-B inhibitor beta isoform X1 [K02581]
  TRADD (129547027): tumor necrosis factor receptor type 1-associated DEATH domain protein [K03171]
  APPL1 (129547950): DCC-interacting protein 13-alpha [K08733]
  CPT1A (129548669): carnitine O-palmitoyltransferase 1, liver isoform isoform X1 [K08765; EC 2.3.1.21]
  RELA (129548767): transcription factor p65 [K04735]
  ACSL1 (129549308): long-chain-fatty-acid--CoA ligase 1 isoform X1 [K01897; EC 6.2.1.3]
  IKBKB (129549430): inhibitor of nuclear factor kappa-B kinase subunit beta [K07209; EC 2.7.11.10]
  129549901: signal transducer and activator of transcription 3-like [K04692]
  ACSBG1 (129550401): long-chain-fatty-acid--CoA ligase ACSBG1 isoform X1 [K15013; EC 6.2.1.3]
  NFKBIA (129550521): NF-kappa-B inhibitor alpha [K04734]
  AKT1 (129550706): RAC-alpha serine/threonine-protein kinase [K04456; EC 2.7.11.1]
  ADIPOR1 (129551182): adiponectin receptor protein 1 [K07297]
  129551400: tyrosine-protein phosphatase non-receptor type 11-like [K07293; EC 3.1.3.48]
  MTOR (129551531): serine/threonine-protein kinase mTOR isoform X1 [K07203; EC 2.7.11.1]
  TNFRSF1B (129551552): tumor necrosis factor receptor superfamily member 1B [K05141]
  AKT3 (129551602): RAC-gamma serine/threonine-protein kinase isoform X1 [K04456; EC 2.7.11.1]
  NPY (129552081): pro-neuropeptide Y [K05232]
  LEP (129552102): leptin isoform X1 [K05424]
  129552338: platelet glycoprotein 4 [K06259]
  129552342: platelet glycoprotein 4-like [K06259]
  PRKAG2 (129552799): 5'-AMP-activated protein kinase subunit gamma-2 isoform X1 [K07200]
  PRKAA1 (129553297): 5'-AMP-activated protein kinase catalytic subunit alpha-1 [K07198; EC 2.7.11.31]
  ACSL5 (129555345): long-chain-fatty-acid--CoA ligase 5 isoform X1 [K01897; EC 6.2.1.3]
  CHUK (129555451): inhibitor of nuclear factor kappa-B kinase subunit alpha isoform X1 [K04467; EC 2.7.11.10]
  PCK1 (129555628): phosphoenolpyruvate carboxykinase, cytosolic [GTP] [K01596; EC 4.1.1.32]
  MAPK8 (129555633): mitogen-activated protein kinase 8 isoform X1 [K04440; EC 2.7.11.24]
  IRS2 (129556507): insulin receptor substrate 2 isoform X1 [K07187]
  PRKCQ (129556841): protein kinase C theta type [K18052; EC 2.7.11.13]
  JAK2 (129557601): tyrosine-protein kinase JAK2 [K04447; EC 2.7.10.2]
  STK11 (129558567): serine/threonine-protein kinase STK11 isoform X1 [K07298; EC 2.7.11.1]
  ACSL6 (129558730): long-chain-fatty-acid--CoA ligase 6 isoform X1 [K01897; EC 6.2.1.3]
  ACSBG2 (129558858): long-chain-fatty-acid--CoA ligase ACSBG2 [K15013; EC 6.2.1.3]
  MAPK9 (129559467): mitogen-activated protein kinase 9 isoform X1 [K04440; EC 2.7.11.24]
  PPARGC1A (129561477): peroxisome proliferator-activated receptor gamma coactivator 1-alpha isoform X1 [K07202]
  MAPK10 (129561625): mitogen-activated protein kinase 10 [K04440; EC 2.7.11.24]
  NFKB1 (129562101): nuclear factor NF-kappa-B p105 subunit isoform X1 [K02580]
  PCK2 (129563025): phosphoenolpyruvate carboxykinase [GTP], mitochondrial isoform X1 [K01596; EC 4.1.1.32]
  IRS4 (129564117): LOW QUALITY PROTEIN: insulin receptor substrate 4 [K17446]
  IKBKG (129564146): NF-kappa-B essential modulator isoform X1 [K07210]

Compounds on the reference map, across all species
Acyl-CoA; Calcium cation; Malonyl-CoA; Fatty acid; Diacylglycerol; N-Acylsphingosine; Long-chain fatty acid; 9-cis-Retinoic acid

Name of this pathway: Adipocytokine signaling pathway - Moschus berezovskii (Chinese forest musk deer)
KEGG pathway mbez04920
Class: Organismal Systems > Endocrine system

Increased adipocyte volume and number are positively correlated with leptin production, and negatively correlated with production of adiponectin. Leptin is an important regulator of energy intake and metabolic rate primarily by acting at hypothalamic nuclei. Leptin exerts its anorectic effects by modulating the levels of neuropeptides such as NPY, AGRP, and alpha-MSH. This leptin action is through the JAK kinase, STAT3 phosphorylation, and nuclear transcriptional effect. Adiponectin lowers plasma glucose and FFAs. These effects are partly accounted for by adiponectin-induced AMPK activation, which in turn stimulates skeletal muscle fatty acid oxidation and glucose uptake. Furthermore, activation of AMPK by adiponectin suppresses endogenous glucose production, concomitantly with inhibition of PEPCK and G6Pase expression. The proinflammatory cytokine TNFalpha has been implicated as a link between obesity and insulin resistance. TNFalpha interferes with early steps of insulin signaling. Several data have shown that TNFalpha inhibits IRS1 tyrosine phosphorylation by promoting its serine phosphorylation. Among the serine/threonine kinases activated by TNFalpha, JNK, mTOR and IKK have been shown to be involved in this phosphorylation.

Related pathways
  MAPK signaling pathway; Insulin signaling pathway
